A KEGG organism pathway
Organism: Candidatus Hepatoplasma scabrum (Prokaryotes > Bacteria > Mycoplasmatota > Hepatoplasma)
The steps and any description are KEGG's general ones. This genome's genes are matched to them by orthology.

[Reactions]
D-Fructose 6-phosphate <=> D-Mannose 6-phosphate. D-Mannose 6-phosphate <=> D-Fructose 6-phosphate (R00772, EC 5.3.1.8). Catalysed by mannose-6-phosphate isomerase: HPPSJP_1290.
D-Fructose 6-phosphate => D-Fructose 1,6-bisphosphate. ATP + D-Fructose 6-phosphate <=> ADP + D-Fructose 1,6-bisphosphate (R00756, EC 2.7.1.11). Catalysed by 6-phosphofructokinase 1: pfkA (HPPSJP_4760).
D-Fructose 1,6-bisphosphate <=> D-Glyceraldehyde 3-phosphate. D-Fructose 1,6-bisphosphate <=> Glycerone phosphate + D-Glyceraldehyde 3-phosphate (R01068, EC 4.1.2.13). Catalysed by fructose-bisphosphate aldolase, class II: HPPSJP_4790.
D-Glyceraldehyde 3-phosphate <=> Glycerone phosphate (R01015, EC 5.3.1.1). Catalysed by triosephosphate isomerase (TIM): tpiA (HPPSJP_3420).
D-Fructose 1-phosphate <=> Glycerone phosphate + D-Glyceraldehyde (R02568, EC 4.1.2.13). Catalysed by fructose-bisphosphate aldolase, class II: HPPSJP_4790.
GDP-mannose => GDP-D-mannuronate. GDP-mannose + H2O + 2 NAD+ <=> GDP-D-mannuronate + 2 NADH + 2 H+ (R00880, EC 1.1.1.132). Catalysed by GDP-mannose 6-dehydrogenase: rkpK (HPPSJP_3770).

This pathway is Fructose and mannose metabolism - Candidatus Hepatoplasma scabrum.
KEGG pathway hsg00051
Class: Metabolism > Carbohydrate metabolism
